Cytoskeleton in muscle cells - Corylus avellana (European hazelnut)
KEGG pathway cave04820
Organism: Corylus avellana (European hazelnut) (Eukaryotes > Plants > Eudicots > Birch family)
The steps and any description are KEGG's general ones. This genome's genes are matched to them by orthology.
Class: Cellular Processes > Cell motility

## Genes
- 132175923: LIM domain-containing protein WLIM1-like [K09377]
- 132177345: LIM domain-containing protein WLIM1-like [K09377]
- 132189343: LIM domain-containing protein WLIM1-like [K09377]
- WLIM2A (132186839): LIM domain-containing protein WLIM2b [K09377]
- CPA (132170755): F-actin-capping protein subunit alpha [K10364]
- CPB (132184181): probable F-actin-capping protein subunit beta [K10365]
- ENOC (132164397): cytosolic enolase 3 [K01689; EC 4.2.1.11]
- LOS2 (132191509): enolase [K01689; EC 4.2.1.11]
- 132182644: enolase [K01689; EC 4.2.1.11]
- ENO1 (132184839): enolase 1, chloroplastic [K01689; EC 4.2.1.11]
- 132176933: AMP deaminase-like isoform X1 [K01490; EC 3.5.4.6]
- FAC1 (132191349): AMP deaminase [K01490; EC 3.5.4.6]
- 132180923: SUN domain-containing protein 1-like [K19347]
